Organism: Halomonas aestuarii. Proteins placed by automatic annotation (unreviewed entries).

Sub-pathway: L-ectoine from L-aspartate 4-semialdehyde
Step 1 of 3: diaminobutyrate--2-oxoglutarate transaminase (EC 2.6.1.76). Genes: BOX17_15515 (A0A1J0VJP7)
  L-2,4-diaminobutanoate + 2-oxoglutarate = L-aspartate 4-semialdehyde + L-glutamate [RHEA:11160]
Step 2 of 3: diaminobutyrate acetyltransferase (EC 2.3.1.178). Genes: ectA (BOX17_15520, A0A1J0VJN0)
  L-2,4-diaminobutanoate + acetyl-CoA = (2S)-4-acetamido-2-aminobutanoate + CoA + H(+) [RHEA:16901]
Step 3 of 3: ectoine synthase (EC 4.2.1.108). Genes: ectC (BOX17_15510, A0A1J0VJQ0)
  (2S)-4-acetamido-2-aminobutanoate = L-ectoine + H2O [RHEA:17281]

Pathway: ectoine biosynthesis (amine and polyamine biosynthesis) in Halomonas aestuarii.
